AGORA2 Oribacterium sinus F0268: Beta-alanine metabolism
Organism: Oribacterium sinus F0268
3 reactions and 2 genes.
Reactions are grouped by the subsystem they have in other AGORA2 strains.

1. Aminobutyraldehyde Dehydrogenase, EC 1.2.1.-, 1.2.1.19, 1.2.1.3
   4-Aminobutanal + H2O + NAD+ → 4-Aminobutanoate + 2 H+ + NADH  (cytoplasm)
   Genes: g.2530.peg.2123 or g.2530.peg.1347

2. 4-Aminobutyraldehyde:nad[c]+ oxidoreductase, EC 1.2.1.3
   4-Aminobutanal + H2O + NADP+ ⇌ 4-Aminobutanoate + 2 H+ + NADPH  (cytoplasm)
   Genes: g.2530.peg.2123

3. Beta-Aminopropion Aldehyde:NAD+ Oxidoreductase
   beta-Aminopropion aldehyde + H2O + NAD+ → beta-alanine + 2 H+ + NADH  (cytoplasm)
   Genes: g.2530.peg.2123

Genes: g.2530.peg.2123, g.2530.peg.1347